EMBL GEMs Flavobacterium branchiophilum FL 15: Anaplerotic Reactions
Organism: Flavobacterium branchiophilum FL 15
7 reactions and 8 genes.
The model file names no subsystems; reactions are grouped by the subsystem or pathway that their identifiers have in BiGG, VMH, KEGG or MetaCyc, so a group may be only a fragment of its pathway.

1. Isocitrate lyase, EC 4.1.3.1
   Isocitrate → Glyoxylate + Succinate  (cytosol)
   Genes: WP_014082979.1

2. Malate synthase, EC 2.3.3.9
   Acetyl-CoA + Glyoxylate + H2O → Coenzyme A + H+ + L-Malate  (cytosol)
   Genes: WP_014082980.1

3. Malic enzyme (NADP), EC 1.1.1.40
   L-Malate + Nicotinamide adenine dinucleotide phosphate → CO2 + Nicotinamide adenine dinucleotide phosphate - reduced + Pyruvate  (cytosol)
   Genes: WP_014083480.1

4. Inorganic diphosphatase, EC 3.6.1.1
   H2O + Diphosphate → H+ + 2 Phosphate  (cytosol)
   Genes: WP_014083175.1 or WP_014084144.1 or WP_014084723.1

5. Inorganic triphosphatase, EC 3.6.1.25
   H2O + Inorganic triphosphate → H+ + Phosphate + Diphosphate  (cytosol)
   Genes: WP_014084144.1 or WP_014084723.1

6. Phosphoenolpyruvate carboxylase, EC 4.1.1.31
   CO2 + H2O + Phosphoenolpyruvate → H+ + Oxaloacetate + Phosphate  (cytosol)
   Genes: WP_014084184.1

7. Phosphoenolpyruvate carboxykinase, EC 4.1.1.49
   ATP + Oxaloacetate → ADP + CO2 + Phosphoenolpyruvate  (cytosol)
   Genes: WP_014084020.1

Genes: WP_014082979.1, WP_014082980.1, WP_014083480.1, WP_014083175.1, WP_014084144.1, WP_014084723.1, WP_014084184.1, WP_014084020.1